Organism: Zea mays
Source: MapMan bin assignment (PLAZA 5.0)

Genes assigned to this bin (2):
- LOC100384722 (putative cytochrome P450 superfamily protein)
- LOC103630138 (cytochrome P450 90D2)

MapMan bin: Phytohormone action > brassinosteroid > biosynthesis > 3-epi-6-deoxocathasterone 23-monooxygenase
Identifier: 11.3.1.4
Parent bin: Phytohormone action > brassinosteroid > biosynthesis
